One subsystem of EMBL GEMs Saccharomonospora xinjiangensis XJ 54, a genome-scale metabolic model of Saccharomonospora xinjiangensis XJ 54: 11 reactions and 5 genes.
The model file names no subsystems; reactions are grouped by the subsystem or pathway that their identifiers have in BiGG, VMH, KEGG or MetaCyc, so a group may be only a fragment of its pathway.

reaction | equation | compartment | EC | gene rule | PMID
N-Acetylneuraminate pyruvate-lyase | N-Acetyl-D-mannosamine + H2O + Phosphoenolpyruvate → N-Acetylneuraminate + Phosphate | cytosol | 2.5.1.56 | WP_006238279.1 | -
Murein D,D-carboxypeptidase (murein5p3p) (periplasm) | H2O + Two linked disacharide pentapeptide and tripeptide murein units (uncrosslinked, middle of chain) → D-Alanine + Two linked disacharide tetrapeptide and tripeptide murein units (uncrosslinked, middle of chain) | periplasm | 3.4.16.4 | WP_006238886.1 | -
Murein polymerizing transglycosylase | 2 Undecaprenyl-diphospho-N-acetylmuramoyl-(N-acetylglucosamine)-L-ala-D-glu-meso-2,6-diaminopimeloyl-D-ala-D-ala [cytosol] → 2 H+ [cytosol] + 2 Undecaprenyl diphosphate [cytosol] + Two linked disacharide pentapeptide murein units (uncrosslinked, middle of chain) [periplasm] | several | - | WP_006238511.1 or WP_006238832.1 | -
Murein crosslinking transpeptidase 1A:(A2pm->D-ala) (periplasm) | Two linked disacharide pentapeptide murein units (uncrosslinked, middle of chain) → D-Alanine + Two disacharide linked murein units, pentapeptide crosslinked tetrapeptide (A2pm->D-ala) (middle of chain) | periplasm | - | WP_006238410.1 or WP_006238832.1 | -
Murein D,D-carboxypeptidase (murein5px4p) (periplasm) | H2O + Two disacharide linked murein units, pentapeptide crosslinked tetrapeptide (A2pm->D-ala) (middle of chain) → D-Alanine + Two disacharide linked murein units, tetrapeptide corsslinked tetrapeptide (A2pm->D-ala) (middle of chain) | periplasm | 3.4.16.4 | WP_006238886.1 | -
Murein crosslinking transpeptidase 1B:(A2pm->A2pm) (periplasm) | Two linked disacharide pentapeptide murein units (uncrosslinked, middle of chain) → D-Alanyl-D-alanine + Two disacharide linked murein units, pentapeptide corsslinked tripeptide (A2pm->A2pm) (middle of chain) | periplasm | - | WP_006238410.1 or WP_006238832.1 | -
Murein D,D-carboxypeptidase (murein5p5p) (periplasm) | H2O + Two linked disacharide pentapeptide murein units (uncrosslinked, middle of chain) → D-Alanine + Two linked disacharide pentapeptide and tetrapeptide murein units (uncrosslinked, middle of chain) | periplasm | 3.4.16.4 | WP_006238886.1 | -
Murein D,D-carboxypeptidase (murein5p4p) (periplasm) | H2O + Two linked disacharide pentapeptide and tetrapeptide murein units (uncrosslinked, middle of chain) → D-Alanine + Two linked disacharide tetrapeptide murein units (uncrosslinked, middle of chain) | periplasm | 3.4.16.4 | WP_006238886.1 | -
Murein polymerizing transglycosylase 2 (three linked units) | Undecaprenyl-diphospho-N-acetylmuramoyl-(N-acetylglucosamine)-L-ala-D-glu-meso-2,6-diaminopimeloyl-D-ala-D-ala [cytosol] + Two linked disacharide pentapeptide murein units (uncrosslinked, middle of chain) [periplasm] → H+ [cytosol] + Undecaprenyl diphosphate [cytosol] + Three linked disacharide pentapeptide murein units (uncrosslinked, middle of chain) [periplasm] | several | - | WP_006238832.1 | -
Murein crosslinking transpeptidase 1A:(A2pm->D-ala) (periplasm) | Three linked disacharide pentapeptide murein units (uncrosslinked, middle of chain) → 2 D-Alanine + Three disacharide linked murein units (pentapeptide crosslinked tetrapeptide (A2pm->D-ala) tetrapeptide corsslinked tetrapeptide (A2pm->D-ala)) (middle of chain) | periplasm | - | WP_006238410.1 or WP_006238832.1 | -
Murein D,D-carboxypeptidase (murein5px4px4p) (periplasm) | H2O + Three disacharide linked murein units (pentapeptide crosslinked tetrapeptide (A2pm->D-ala) tetrapeptide corsslinked tetrapeptide (A2pm->D-ala)) (middle of chain) → D-Alanine + Three disacharide linked murein units (tetrapeptide crosslinked tetrapeptide (A2pm->D-ala) & tetrapeptide corsslinked tetrapeptide (A2pm->D-ala)) (middle of chain) | periplasm | 3.4.16.4 | WP_006238886.1 | -

Subsystem: Murein Biosynthesis